# Aminobenzoate degradation - Nitrosococcus watsonii
KEGG pathway nwa00627
Organism: Nitrosococcus watsonii (Prokaryotes > Bacteria > other Gammaproteobacteria > Nitrosococcus)
Derived from the reference map by orthology, which does not show that the pathway is active here.
Class: Metabolism > Xenobiotics biodegradation and metabolism

## Reactions
* Benzoyl phosphate => Benzoate. Benzoyl phosphate + H2O <=> Benzoate + Orthophosphate (R01421, EC 3.6.1.7). Catalysed by acylphosphatase: Nwat_0754.
* Phenol => 4-Hydroxybenzoate. 4-Hydroxybenzoate <=> Phenol + CO2 (R01238, EC 4.1.1.61). Catalysed by flavin prenyltransferase: Nwat_2192.
